Aromatic Compounds Degradation, Nicotinic acid pathway in Methylogaea oryzae JCM 16910
Subsystem of EMBL GEMs Methylogaea oryzae JCM 16910, a genome-scale metabolic model of Methylogaea oryzae JCM 16910. It holds 5 reactions.
The model file names no subsystems; reactions are grouped by the subsystem or pathway that their identifiers have in BiGG, VMH, KEGG or MetaCyc, so a group may be only a fragment of its pathway.

reaction | equation | compartment | EC | gene rule | PMID
Maleate cis trans isomerase | Maleate <-> Fumarate | cytosol | 5.2.1.1 | - | -
Nicotinic acid 6 Hydroxylase | Nicotinate + 0.5 O2 -> 6-Hydroxynicotinate | cytosol | - | - | -
6 hydroxynicotinic acid monooxygenase | 2 H+ + NADH + O2 + 6-Hydroxynicotinate -> CO2 + H2O + NAD+ + 2,5-Dihydroxypyridine | cytosol | 1.14.13.114 | - | -
2 5 dihydroxypyridine dioxygenase | O2 + 2,5-Dihydroxypyridine -> H+ + N-Formyl maleamic acid | cytosol | 1.13.11.9 | - | -
N Formyl maleate deformylase | H2O + N-Formyl maleamic acid -> Formate + H+ + Maleamate | cytosol | 3.5.1.106 | - | -